DUMP biosynthesis in Campylobacter aviculae

Class: Pyrimidine metabolism. Proteins placed by automatic annotation (unreviewed entries).

Sub-pathway: dUMP from dCTP (dUTP route)
Step 1 of 2: dCTP deaminase (EC 3.5.4.13). Genes: dcd (CQA76_05050, A0A4U7BNJ8)
  dCTP + H2O + H(+) = dUTP + NH4(+) [RHEA:22680]
